Glutamine biosynthesis in Sulfuriroseicoccus oceanibius T37

Genome GCF_010681825.2 (Verrucomicrobiota); 5 of 6 orthologous groups present.

- GdhA, Glutamate dehydrogenase (COG0334; EC 1.4.1.2;EC 1.4.1.4): G3M56_RS00805 (WP_235203509.1, 426 aa), G3M56_RS01765 (WP_164363832.1, 433 aa)
  L-glutamate + NAD(+) + H2O = 2-oxoglutarate + NH4(+) + NADH + H(+); L-glutamate + NADP(+) + H2O = 2-oxoglutarate + NH4(+) + NADPH + H(+)
- GlnA, Glutamine synthetase (COG0174; EC 6.3.1.2): G3M56_RS09695 (WP_164362475.1, 341 aa)
  L-glutamate + NH4(+) + ATP = L-glutamine + ADP + phosphate + H(+)
- GltB1, Glutamate synthase domain 1 (COG0067; EC 1.4.1.13): G3M56_RS05015 (WP_164364099.1, 1529 aa)
  2 L-glutamate + NADP(+) = L-glutamine + 2-oxoglutarate + NADPH + H(+)
- GltB2, Glutamate synthase domain 2 (COG0069; EC 1.4.1.13): G3M56_RS00305 (WP_164364867.1, 512 aa), G3M56_RS05015 (WP_164364099.1, 1529 aa)
  2 L-glutamate + NADP(+) = L-glutamine + 2-oxoglutarate + NADPH + H(+)
- GltB3, Glutamate synthase domain 3 (COG0070; EC 1.4.1.13): G3M56_RS05015 (WP_164364099.1, 1529 aa)
  2 L-glutamate + NADP(+) = L-glutamine + 2-oxoglutarate + NADPH + H(+)
Not found in this genome: GltD (COG0493)
